Epstein-Barr virus infection - Delphinapterus leucas (beluga whale)
KEGG pathway dle05169
Organism: Delphinapterus leucas (beluga whale) (Eukaryotes > Animals > Mammals > Artiodactyla)
Projected from a reference pathway through KEGG orthologs, so not all of it need apply to this organism.
Class: Human Diseases > Infectious disease: viral

Epstein-Barr virus (EBV) is a gamma-herpes virus that widely infects human populations predominantly at an early age but remains mostly asymptomatic. EBV has been linked to a wide spectrum of human malignancies, including nasopharyngeal carcinoma and other hematologic cancers, like Hodgkin's lymphoma, Burkitt's lymphoma (BL), B-cell immunoblastic lymphoma in HIV patients, and posttransplant-associated lymphoproliferative diseases.  EBV has the unique ability to establish life-long latent infection in primary human B lymphocytes. During latent infection, EBV expresses a small subset of genes, including 6 nuclear antigens (EBNA-1, -2, -3A, -3B, -3C, and -LP), 3 latent membrane proteins (LMP-1, -2A, and -2B), 2 small noncoding RNAs (EBER-1 and 2). On the basis of these latent gene expression, three different latency patterns associated with the types of cancers are recognized.

## Interactions and regulation (reference wiring, genes placed by orthology)
* TLR2 activates MYD88.
* MYD88 activates IRAK4/IRAK1.
* IRAK4/IRAK1 activates TAB1/TAB2.
* NFKB1/RELA dissociates from NFKBIB/NFKBIA/NFKBIE.
* NFKB1/RELA induces expression of TNF and IL6.
* FAS activates FADD.
* FADD activates CASP8.
* CASP8 activates CASP3 and BID.
* BID activates BAX/BAK1.
* BAX/BAK1 indirectly activates CYCS group (CYCS, 111172911 [CYC], 111174031 [CYC], 111174197 [CYC], 111174575 [CYC], 111175930 [CYC]).
* CYCS group activates APAF1.
* APAF1 activates CASP9.
* CASP9 activates CASP3.
* EIF2AK2 activates FADD.
* MAVS activates the complex of TRAF6 + MAP3K7 + TAB1/TAB2 and TRAF3.
* The complex of TRAF6 + MAP3K7 + TAB1/TAB2 activates CHUK/IKBKB/IKBKG by phosphorylation.
* CHUK/IKBKB/IKBKG phosphorylates NFKBIB/NFKBIA/NFKBIE.
* TRAF3 activates the complex of TBK1 + IKBKE.
* The complex of TBK1 + IKBKE activates IRF7 and IRF3 by phosphorylation.
* IRF3 induces expression of 111163101 [IFNA] group (111163101 [IFNA], 111163130 [IFNA], 111171121 [IFNA], 111171122 [IFNA]) and IFNB1.
* IRF7 induces expression of 111163101 [IFNA] group and IFNB1.
* IFNB1 group (IFNB1, 111163101 [IFNA], 111163130 [IFNA], 111171121 [IFNA], 111171122 [IFNA]) activates IFNAR1/IFNAR2.
* IFNAR1/IFNAR2 activates JAK1 and TYK2.
* JAK1 activates the complex of STAT1 + STAT2 + IRF9.
* The complex of STAT1 + STAT2 + IRF9 induces expression of EIF2AK2, OAS2, IRF7, CXCL10 and ISG15.
* TYK2 activates the complex of STAT1 + STAT2 + IRF9.
* The complex of TAP1/TAP2 + TAPBP binds the complex of PDIA3 + CALR/111175474 [CALR].
* The complex of PDIA3 + CALR/111175474 [CALR] binds 111166690 [MHC1]/111170644 [MHC1]/111171394 [MHC1].
* 111166690 [MHC1]/111170644 [MHC1]/111171394 [MHC1] binds 111171351 [B2M] group (111171351 [B2M], 111181647 [B2M], 111181648 [B2M], 111184277 [B2M]).
* The complex of SIN3A + SAP30L/SAP30 + CIRSR/111169920 [CIR] + NCOR2 + HDAC2/HDAC1/111164824 [HDAC1_2] inhibits RBPJL/111170864 [RBPSUH].
* RBPJL/111170864 [RBPSUH] induces expression of CR2, HES1, RUNX3 and MYC.
* USP7 activates TP53.
* TP53 induces expression of CDKN1A, GADD45G/GADD45B/GADD45A, BAX, BAK1, DDB2 and POLK.
* TRAF3/TRAF5 indirectly activates PIK3CA group (PIK3CA, PIK3CB, PIK3CD, PIK3R2, PIK3R3, PIK3R1) and MAP3K14.
* MAP3K14 activates CHUK by phosphorylation.
* CHUK activates RELB/NFKB2 by phosphorylation.
* RELB/NFKB2 induces expression of ENTPD3/ENTPD1/ENTPD8, CD40, CD44, ITGAL, CD58, ICAM1, VIM, TNFAIP3 and BCL2.
* PIK3CA group activates Phosphatidylinositol-3,4,5-trisphosphate.
* Phosphatidylinositol-3,4,5-trisphosphate activates AKT1/AKT3/AKT2.
* NFKB1/RELA induces expression of ENTPD3/ENTPD1/ENTPD8, CD40, CD44, ITGAL, CD58, ICAM1, VIM, TNFAIP3 and BCL2.
* MDM2 inhibits TP53 by ubiquitination.
* TRADD indirectly activates MAP3K14.
* TRADD activates the complex of TRAF6 + TAB1/TAB2 + MAP3K7 and the complex of TRAF2 + RIPK1.
* The complex of TRAF2 + RIPK1 activates MAP2K3/MAP2K6.
* MAP2K3/MAP2K6 activates MAPK14 group (MAPK14, MAPK13, MAPK12, MAPK11) by phosphorylation.
* MAPK14 group activates JUN by phosphorylation.
* JUN induces expression of ENTPD3/ENTPD1/ENTPD8, CD40, CD44, ITGAL, CD58, ICAM1, VIM, TNFAIP3 and BCL2.
* MAP3K7 activates CHUK/IKBKB/IKBKG and MAP2K4/MAP2K7 by phosphorylation.
* MAP2K4/MAP2K7 activates MAPK10/MAPK9/MAPK8 by phosphorylation.
* MAPK10/MAPK9/MAPK8 activates JUN by phosphorylation.
* NEDD4 inhibits LYN and SYK by ubiquitination.
* SYK activates PIK3CA group.
* PIK3CA group activates RAC1.
* LYN activates PIK3CA group.
* JAK3 activates the complex of STAT1 + STAT3.
* SKP2 inhibits CDKN1B by ubiquitination.
* CDKN1B inhibits the complex of CDK4/CDK6 + CCND1/CCND2/CCND3 and the complex of CDK2 + CCNA1 group (CCNA1, CCNA2, CCNE2, CCNE1).
* The complex of CDK2 + CCNA1 group phosphorylates RB1.
* RB1 dissociates from E2F1/E2F2/E2F3.
* The complex of CDK4/CDK6 + CCND1/CCND2/CCND3 phosphorylates RB1.
* CDKN1A inhibits the complex of CDK4/CDK6 + CCND1/CCND2/CCND3 and the complex of CDK2 + CCNA1 group.
* SKP2 activates RB1 by ubiquitination.
* LYN activates the complex of BTK + BLNK.
* LYN indirectly activates LYN.
* The complex of BTK + BLNK activates PLCG2.
* PLCG2 activates D-myo-Inositol 1,4,5-trisphosphate.
* SYK activates the complex of BTK + BLNK.
* SYK indirectly activates SYK.

## Genes
* PIK3CA (111173839): phosphatidylinositol 4,5-bisphosphate 3-kinase catalytic subunit alpha isoform [K00922; EC 2.7.1.153]
* PIK3CB (111179235): phosphatidylinositol 4,5-bisphosphate 3-kinase catalytic subunit beta isoform isoform X1 [K00922; EC 2.7.1.153]
* PIK3CD (111187262): phosphatidylinositol 4,5-bisphosphate 3-kinase catalytic subunit delta isoform [K00922; EC 2.7.1.153]
* ENTPD3 (111169456): ectonucleoside triphosphate diphosphohydrolase 3 [K01510; EC 3.6.1.5]
* ENTPD1 (111172459): ectonucleoside triphosphate diphosphohydrolase 1 isoform X1 [K01510; EC 3.6.1.5]
* ENTPD8 (111176972): ectonucleoside triphosphate diphosphohydrolase 8 isoform X1 [K01510; EC 3.6.1.5]
* APAF1 (111187821): apoptotic protease-activating factor 1 [K02084]
* CDK4 (111173824): cyclin-dependent kinase 4 isoform X1 [K02089; EC 2.7.11.22]
* CDK6 (111180943): cyclin-dependent kinase 6 isoform X1 [K02091; EC 2.7.11.22]
* BAX (111180640): apoptosis regulator BAX isoform X1 [K02159]
* BCL2 (111180199): apoptosis regulator Bcl-2 [K02161]
* CASP3 (111173401): caspase-3 isoform X1 [K02187; EC 3.4.22.56]
* CDK2 (111173897): cyclin-dependent kinase 2 isoform X1 [K02206; EC 2.7.11.22]
* FADD (111183629): FAS-associated death domain protein [K02373]
* NFKB1 (111179110): nuclear factor NF-kappa-B p105 subunit isoform X1 [K02580]
* NFKBIB (111180882): NF-kappa-B inhibitor beta [K02581]
* PIK3R2 (111166652): phosphatidylinositol 3-kinase regulatory subunit beta [K02649]
* PIK3R3 (111175760): phosphatidylinositol 3-kinase regulatory subunit gamma isoform X1 [K02649]
* PIK3R1 (111185984): phosphatidylinositol 3-kinase regulatory subunit alpha isoform X1 [K02649]
* RIPK1 (111181305): receptor-interacting serine/threonine-protein kinase 1 isoform X1 [K02861; EC 2.7.11.1]
* PSMD2 (111173238): 26S proteasome non-ATPase regulatory subunit 2 [K03028]
* PSMD4 (111169718): 26S proteasome non-ATPase regulatory subunit 4 isoform X1 [K03029]
* PSMD14 (111172793): 26S proteasome non-ATPase regulatory subunit 14 isoform X1 [K03030]
* PSMD8 (111180900): 26S proteasome non-ATPase regulatory subunit 8 [K03031]
* PSMD1 (111171923): 26S proteasome non-ATPase regulatory subunit 1 isoform X1 [K03032]
* PSMD3 (111166341): 26S proteasome non-ATPase regulatory subunit 3 [K03033]
* PSMD12 (111182644): 26S proteasome non-ATPase regulatory subunit 12 [K03035]
* PSMD11 (111185761): 26S proteasome non-ATPase regulatory subunit 11 [K03036]
* PSMD6 (111174220): 26S proteasome non-ATPase regulatory subunit 6 isoform X1 [K03037]
* PSMD7 (111179575): 26S proteasome non-ATPase regulatory subunit 7 [K03038]
* PSMD13 (111170282): 26S proteasome non-ATPase regulatory subunit 13 [K03039]
* PSMC2 (111164612): 26S proteasome regulatory subunit 7 [K03061]
* PSMC1 (111176166): 26S proteasome regulatory subunit 4 isoform X1 [K03062]
* PSMC4 (111180860): 26S proteasome regulatory subunit 6B [K03063]
* PSMC6 (111173152): 26S proteasome regulatory subunit 10B [K03064]
* PSMC3 (111183961): 26S proteasome regulatory subunit 6A isoform X1 [K03065]
* PSMC5 (111182616): 26S proteasome regulatory subunit 8 [K03066]
* TNF (111170657): tumor necrosis factor [K03156]
* CD40 (111170146): tumor necrosis factor receptor superfamily member 5 isoform X1 [K03160]
* TRADD (111179654): tumor necrosis factor receptor type 1-associated DEATH domain protein [K03171]
* TRAF2 (111177009): TNF receptor-associated factor 2 [K03173; EC 2.3.2.27]
* TRAF3 (111176049): TNF receptor-associated factor 3 isoform X1 [K03174]
* TRAF6 (111179772): TNF receptor-associated factor 6 isoform X1 [K03175; EC 2.3.2.27]
* POLK (111185272): DNA polymerase kappa [K03511; EC 2.7.7.7]
* SKP2 (111187525): S-phase kinase-associated protein 2 isoform X1 [K03875]
* CR2 (111184731): complement receptor type 2 isoform X1 [K04012]
* MYC (111164391): myc proto-oncogene protein [K04377]
* FAS (111172519): tumor necrosis factor receptor superfamily member 6 isoform X1 [K04390]
* RAC1 (111181886): ras-related C3 botulinum toxin substrate 1 [K04392]
* CASP8 (111171726): caspase-8 [K04398; EC 3.4.22.61]
* CASP9 (111187099): caspase-9 [K04399; EC 3.4.22.62]
* GADD45G (111167640): growth arrest and DNA damage-inducible protein GADD45 gamma [K04402]
* GADD45B (111170922): growth arrest and DNA damage-inducible protein GADD45 beta [K04402]
* GADD45A (111178438): growth arrest and DNA damage-inducible protein GADD45 alpha [K04402]
* TAB1 (111186464): TGF-beta-activated kinase 1 and MAP3K7-binding protein 1 isoform X1 [K04403]
* TAB2 (111166813): TGF-beta-activated kinase 1 and MAP3K7-binding protein 2 isoform X1 [K04404]
* MAP3K7 (111163761): mitogen-activated protein kinase kinase kinase 7 isoform X1 [K04427; EC 2.7.11.25]
* MAP2K4 (111186018): dual specificity mitogen-activated protein kinase kinase 4 isoform X1 [K04430; EC 2.7.12.2]
* MAP2K7 (111166011): dual specificity mitogen-activated protein kinase kinase 7 isoform X1 [K04431; EC 2.7.12.2]
* MAP2K3 (111167700): dual specificity mitogen-activated protein kinase kinase 3 [K04432; EC 2.7.12.2]
* MAP2K6 (111182897): dual specificity mitogen-activated protein kinase kinase 6 isoform X1 [K04433; EC 2.7.12.2]
* MAPK10 (111168108): mitogen-activated protein kinase 10 isoform X1 [K04440; EC 2.7.11.24]
* MAPK9 (111169265): mitogen-activated protein kinase 9 isoform X1 [K04440; EC 2.7.11.24]
* MAPK8 (111169895): mitogen-activated protein kinase 8 isoform X1 [K04440; EC 2.7.11.24]
* MAPK14 (111178736): mitogen-activated protein kinase 14 isoform X1 [K04441; EC 2.7.11.24]
* MAPK13 (111178738): mitogen-activated protein kinase 13 isoform X2 [K04441; EC 2.7.11.24]
* MAPK12 (111186361): mitogen-activated protein kinase 12 isoform X1 [K04441; EC 2.7.11.24]
* MAPK11 (111186364): mitogen-activated protein kinase 11 isoform X1 [K04441; EC 2.7.11.24]
* JUN (111175871): transcription factor AP-1 [K04448]
* TP53 (111185755): cellular tumor antigen p53 [K04451]
* AKT1 (111176008): RAC-alpha serine/threonine-protein kinase isoform X1 [K04456; EC 2.7.11.1]
* AKT3 (111177559): RAC-gamma serine/threonine-protein kinase [K04456; EC 2.7.11.1]
* AKT2 (111180855): RAC-beta serine/threonine-protein kinase [K04456; EC 2.7.11.1]
* MAP3K14 (111170190): mitogen-activated protein kinase kinase kinase 14 isoform X1 [K04466; EC 2.7.11.25]
* CHUK (111172396): inhibitor of nuclear factor kappa-B kinase subunit alpha isoform X1 [K04467; EC 2.7.11.10]
* NFKB2 (111172359): nuclear factor NF-kappa-B p100 subunit isoform X1 [K04469]
* CCND1 (111183632): G1/S-specific cyclin-D1 [K04503]
* STAT3 (111166491): signal transducer and activator of transcription 3 isoform X1 [K04692]
* IRF9 (111164116): LOW QUALITY PROTEIN: interferon regulatory factor 9 [K04693]
* BID (111176587): BH3-interacting domain death agonist isoform X1 [K04726]
* MYD88 (111164350): myeloid differentiation primary response protein MyD88 isoform X1 [K04729]
* IRAK1 (111170605): interleukin-1 receptor-associated kinase 1 [K04730; EC 2.7.11.1]
* IRAK4 (111174096): interleukin-1 receptor-associated kinase 4 isoform X1 [K04733; EC 2.7.11.1]
* NFKBIA (111173225): NF-kappa-B inhibitor alpha [K04734]
* RELA (111183745): transcription factor p65 isoform X1 [K04735]
* IFNAR1 (111163780): interferon alpha/beta receptor 1 isoform X1 [K05130]
* IFNAR2 (111163874): interferon alpha/beta receptor 2 isoform X3 [K05131]
* IL6 (111181978): interleukin-6 [K05405]
* TBK1 (111173795): serine/threonine-protein kinase TBK1 [K05410; EC 2.7.11.10]
* IRF3 (111180609): interferon regulatory factor 3 isoform X1 [K05411]
* 111163101: interferon alpha [K05414]
* 111163130: interferon alpha [K05414]
* 111171121: interferon alpha [K05414]
* 111171122: interferon alpha [K05414]
* IFNB1 (111174560): interferon beta [K05415]
* TAP1 (111178660): antigen peptide transporter 1 isoform X1 [K05653; EC 7.4.2.14]
* TAP2 (111178659): antigen peptide transporter 2 isoform X1 [K05654; EC 7.4.2.14]
* ITGAL (111182142): integrin alpha-L [K05718]
* LYN (111165865): tyrosine-protein kinase Lyn isoform X1 [K05854; EC 2.7.10.2]
* SYK (111167662): tyrosine-protein kinase SYK isoform X1 [K05855; EC 2.7.10.2]
* PLCG2 (111179463): 1-phosphatidylinositol 4,5-bisphosphate phosphodiesterase gamma-2 [K05859; EC 3.1.4.11]
* NFKBIE (111178873): NF-kappa-B inhibitor epsilon isoform X1 [K05872]
* 111170864: recombining binding protein suppressor of hairless isoform X1 [K06053]
* RBPJL (111184415): recombining binding protein suppressor of hairless-like protein [K06053]
* HES1 (111172508): transcription factor HES-1 [K06054]
* SNW1 (111176204): SNW domain-containing protein 1 [K06063]
* NCOR2 (111186852): nuclear receptor corepressor 2 [K06065]
* 111169920: CBF1 interacting corepressor [K06066]
* CIRSR (111172881): CBF1 interacting corepressor [K06066]
* 111164824: histone deacetylase 2-like isoform X1 [K06067; EC 3.5.1.98]
* HDAC2 (111164829): histone deacetylase 2 [K06067; EC 3.5.1.98]
* HDAC1 (111175514): histone deacetylase 1 isoform X1 [K06067; EC 3.5.1.98]
* CD44 (111179781): CD44 antigen isoform X3 [K06256]
* CD3D (111166923): T-cell surface glycoprotein CD3 delta chain [K06450]
* CD3E (111166898): T-cell surface glycoprotein CD3 epsilon chain [K06451]
* CD3G (111166936): T-cell surface glycoprotein CD3 gamma chain [K06452]
* CD247 (111167315): T-cell surface glycoprotein CD3 zeta chain isoform X1 [K06453]
* CD19 (111182200): B-lymphocyte antigen CD19 isoform X1 [K06465]
* ICAM1 (111166053): intercellular adhesion molecule 1 [K06490]
* CD58 (111179982): lymphocyte function-associated antigen 3 isoform X1 [K06492]
* RB1 (111175081): retinoblastoma-associated protein [K06618]
* E2F3 (111181407): transcription factor E2F3 isoform X2 [K06620]
* CDKN1B (111176781): cyclin-dependent kinase inhibitor 1B [K06624]
* CDKN1A (111178743): cyclin-dependent kinase inhibitor 1 [K06625]
* CCNE2 (111180416): G1/S-specific cyclin-E2 isoform X1 [K06626]
* CCNE1 (111180958): G1/S-specific cyclin-E1 isoform X1 [K06626]
* CCNA1 (111175243): cyclin-A1 [K06627]
* CCNA2 (111186072): cyclin-A2 [K06627]
* MDM2 (111173763): E3 ubiquitin-protein ligase Mdm2 isoform X1 [K06643; EC 2.3.2.27]
* ADRM1 (111186817): proteasomal ubiquitin receptor ADRM1 [K06691]
* 111166690: H-2 class I histocompatibility antigen, Q10 alpha chain-like isoform X1 [K06751]
* 111170644: BOLA class I histocompatibility antigen, alpha chain BL3-7-like isoform X1 [K06751]
* 111171394: BOLA class I histocompatibility antigen, alpha chain BL3-7-like [K06751]
* 111178664: HLA class II histocompatibility antigen, DM beta chain isoform X1 [K06752]
* 111178666: HLA class II histocompatibility antigen, DM alpha chain isoform X1 [K06752]
* 111178668: HLA class II histocompatibility antigen, DO alpha chain-like [K06752]
* 111178925: boLa class II histocompatibility antigen, DQB*0101 beta chain isoform X2 [K06752]
* 111178927: HLA class II histocompatibility antigen, DQ alpha 2 chain [K06752]
* 111178928: DLA class II histocompatibility antigen, DR-1 beta chain [K06752]
* 111178929: HLA class II histocompatibility antigen, DRB1-4 beta chain isoform X1 [K06752]
* 111178931: HLA class II histocompatibility antigen, DR alpha chain [K06752]
* 115801463: HLA class II histocompatibility antigen, DO beta chain [K06752]
* 115804208: LOW QUALITY PROTEIN: HLA class II histocompatibility antigen, DRB1-4 beta chain-like [K06752]
* IKBKB (111173552): inhibitor of nuclear factor kappa-B kinase subunit beta isoform X1 [K07209; EC 2.7.11.10]
* IKBKG (111170969): NF-kappa-B essential modulator isoform X1 [K07210]
* IKBKE (111184753): inhibitor of nuclear factor kappa-B kinase subunit epsilon isoform X1 [K07211; EC 2.7.11.10]
* BTK (111178233): tyrosine-protein kinase BTK isoform X1 [K07370; EC 2.7.10.2]
* BLNK (111172455): B-cell linker protein isoform X1 [K07371]
* VIM (111178108): vimentin [K07606]
* 111171351: beta-2-microglobulin-like [K08055]
* 111181647: beta-2-microglobulin-like [K08055]
* 111181648: beta-2-microglobulin-like [K08055]
* 111184277: beta-2-microglobulin [K08055]
* PDIA3 (111181668): protein disulfide-isomerase A3 [K08056; EC 5.3.4.1]
* CALR (111166685): calreticulin [K08057]
* 111175474: calreticulin [K08057]
* TAPBP (111178682): tapasin isoform X1 [K08058]
* 111172911: cytochrome c [K08738]
* 111174031: cytochrome c [K08738]
* 111174197: cytochrome c [K08738]
* 111174575: cytochrome c [K08738]
* 111175930: cytochrome c [K08738]
* CYCS (111180543): cytochrome c [K08738]
* RELB (111180518): transcription factor RelB [K09253]
* RUNX3 (111163267): runt-related transcription factor 3 [K09279]
* E2F2 (111163373): transcription factor E2F2 isoform X1 [K09389]
* IRF7 (111170280): interferon regulatory factor 7 isoform X1 [K09447]
* TRAF5 (111184706): TNF receptor-associated factor 5 isoform X1 [K09849]
* DDB2 (111183968): DNA damage-binding protein 2 isoform X1 [K10140]
* CCND2 (111176638): G1/S-specific cyclin-D2 [K10151]
* CCND3 (111178811): G1/S-specific cyclin-D3 isoform X1 [K10152]
* TLR2 (111187714): toll-like receptor 2 [K10159]
* NEDD4 (111177646): E3 ubiquitin-protein ligase NEDD4 isoform X1 [K10591; EC 2.3.2.26]
* 111171298: T cell receptor alpha chain V region [K10784]
* SEM1 (111181329): 26S proteasome complex subunit SEM1 isoform X1 [K10881]
* JAK1 (111178461): tyrosine-protein kinase JAK1 [K11217; EC 2.7.10.2]
* JAK3 (111166590): tyrosine-protein kinase JAK3 [K11218; EC 2.7.10.2]
* TYK2 (111166017): non-receptor tyrosine-protein kinase TYK2 isoform X1 [K11219; EC 2.7.10.2]
* STAT1 (111171663): signal transducer and activator of transcription 1-alpha/beta isoform X1 [K11220]
* STAT2 (111173869): signal transducer and activator of transcription 2 isoform X1 [K11221]
* SIN3A (111177835): paired amphipathic helix protein Sin3a [K11644]
* USP7 (111163479): LOW QUALITY PROTEIN: ubiquitin carboxyl-terminal hydrolase 7 [K11838; EC 3.4.19.12]
* TNFAIP3 (111166213): tumor necrosis factor alpha-induced protein 3 [K11859; EC 3.4.19.12]
* ISG15 (111187178): LOW QUALITY PROTEIN: ubiquitin-like protein ISG15 [K12159]
* MAVS (111184404): mitochondrial antiviral-signaling protein isoform X1 [K12648]
* CXCL10 (111187597): C-X-C motif chemokine 10 [K12671]
* BAK1 (111178690): bcl-2 homologous antagonist/killer isoform X1 [K14021]
* OAS2 (111162647): LOW QUALITY PROTEIN: 2'-5'-oligoadenylate synthase 2-like [K14216; EC 2.7.7.84]
* EIF2AK2 (111174878): interferon-induced, double-stranded RNA-activated protein kinase isoform X1 [K16195; EC 2.7.11.1]
* BCL2L11 (111187462): bcl-2-like protein 11 isoform X1 [K16341]
* E2F1 (111184273): transcription factor E2F1 isoform X1 [K17454]
* SAP30L (111183135): histone deacetylase complex subunit SAP30L [K19202]
* SAP30 (111185357): histone deacetylase complex subunit SAP30 [K19202]
* TAPBPL (111176663): tapasin-related protein [K28445]
